A KEGG organism pathway
Organism: Nothoprocta perdicaria (Chilean tinamou) (Eukaryotes > Animals > Birds > Palaeognathae)
Genes are placed on KEGG's reference pathway by orthology. The organism may not use every step.

Reaction sequence 1:
1) (25S)-3alpha,7alpha,12alpha-Trihydroxy-5beta-cholestan-26-oyl-CoA => (24E)-3alpha,7alpha,12alpha-Trihydroxy-5beta-cholest-24-enoyl-CoA. (25S)-3alpha,7alpha,12alpha-Trihydroxy-5beta-cholestan-26-oyl-CoA + Acceptor <=> (24E)-3alpha,7alpha,12alpha-Trihydroxy-5beta-cholest-24-enoyl-CoA + Reduced acceptor (R08735, EC 1.17.99.3). Catalysed by 3alpha,7alpha,12alpha-trihydroxy-5beta-cholestanoyl-CoA 24-hydroxylase: ACOX2 (112958598).
2) (24E)-3alpha,7alpha,12alpha-Trihydroxy-5beta-cholest-24-enoyl-CoA => (24R,25R)-3alpha,7alpha,12alpha,24-Tetrahydroxy-5beta-cholestanoyl-CoA. (24R,25R)-3alpha,7alpha,12alpha,24-Tetrahydroxy-5beta-cholestanoyl-CoA <=> (24E)-3alpha,7alpha,12alpha-Trihydroxy-5beta-cholest-24-enoyl-CoA + H2O (R04813, EC 4.2.1.107). Catalysed by (3R)-3-hydroxyacyl-CoA dehydrogenase / 3a,7a,12a-trihydroxy-5b-cholest-24-enoyl-CoA hydratase / enoyl-CoA hydratase 2: HSD17B4 (112958912).
3) (24R,25R)-3alpha,7alpha,12alpha,24-Tetrahydroxy-5beta-cholestanoyl-CoA => 3alpha,7alpha,12alpha-Trihydroxy-5beta-24-oxocholestanoyl-CoA. (24R,25R)-3alpha,7alpha,12alpha,24-Tetrahydroxy-5beta-cholestanoyl-CoA + NAD+ <=> 3alpha,7alpha,12alpha-Trihydroxy-5beta-24-oxocholestanoyl-CoA + NADH + H+ (R04812, EC 1.1.1.-). Catalysed by (3R)-3-hydroxyacyl-CoA dehydrogenase / 3a,7a,12a-trihydroxy-5b-cholest-24-enoyl-CoA hydratase / enoyl-CoA hydratase 2: HSD17B4.
4) 3alpha,7alpha,12alpha-Trihydroxy-5beta-24-oxocholestanoyl-CoA => Choloyl-CoA. Propanoyl-CoA + Choloyl-CoA <=> CoA + 3alpha,7alpha,12alpha-Trihydroxy-5beta-24-oxocholestanoyl-CoA (R03719, EC 2.3.1.176). Catalysed by sterol carrier protein 2: SCP2 (112959880).
5) New starting compound: (25S)-3alpha,7alpha-Dihydroxy-5beta-cholestanoyl-CoA => (24E)-3alpha,7alpha-Dihydroxy-5beta-cholest-24-enoyl-CoA. (25S)-3alpha,7alpha-Dihydroxy-5beta-cholestanoyl-CoA + Acceptor <=> (24E)-3alpha,7alpha-Dihydroxy-5beta-cholest-24-enoyl-CoA + Reduced acceptor (R08740, EC 1.17.99.3). Catalysed by 3alpha,7alpha,12alpha-trihydroxy-5beta-cholestanoyl-CoA 24-hydroxylase: ACOX2.
6) (24E)-3alpha,7alpha-Dihydroxy-5beta-cholest-24-enoyl-CoA => (24R,25R)-3alpha,7alpha,24-Trihydroxy-5beta-cholestanoyl-CoA. (24E)-3alpha,7alpha-Dihydroxy-5beta-cholest-24-enoyl-CoA + H2O <=> (24R,25R)-3alpha,7alpha,24-Trihydroxy-5beta-cholestanoyl-CoA (R04809, EC 4.2.1.107). Catalysed by (3R)-3-hydroxyacyl-CoA dehydrogenase / 3a,7a,12a-trihydroxy-5b-cholest-24-enoyl-CoA hydratase / enoyl-CoA hydratase 2: HSD17B4.
7) (24R,25R)-3alpha,7alpha,24-Trihydroxy-5beta-cholestanoyl-CoA => 3alpha,7alpha-Dihydroxy-5beta-24-oxocholestanoyl-CoA. (24R,25R)-3alpha,7alpha,24-Trihydroxy-5beta-cholestanoyl-CoA + NAD+ <=> 3alpha,7alpha-Dihydroxy-5beta-24-oxocholestanoyl-CoA + NADH + H+ (R04810, EC 1.1.1.-). Catalysed by (3R)-3-hydroxyacyl-CoA dehydrogenase / 3a,7a,12a-trihydroxy-5b-cholest-24-enoyl-CoA hydratase / enoyl-CoA hydratase 2: HSD17B4.
8) 3alpha,7alpha-Dihydroxy-5beta-24-oxocholestanoyl-CoA => Chenodeoxycholoyl-CoA. Propanoyl-CoA + Chenodeoxycholoyl-CoA <=> CoA + 3alpha,7alpha-Dihydroxy-5beta-24-oxocholestanoyl-CoA (R04811, EC 2.3.1.176). Catalysed by sterol carrier protein 2: SCP2.

Reaction sequence 2 (genes listed for only part of it):
1) Cholesterol => 7alpha-Hydroxycholesterol. Cholesterol + Oxygen + [Reduced NADPH---hemoprotein reductase] <=> 7alpha-Hydroxycholesterol + [Oxidized NADPH---hemoprotein reductase] + H2O (R01463, EC 1.14.14.23). Catalysed by cholesterol 7alpha-monooxygenase: 112956580.
2) 7alpha-Hydroxycholesterol => 7alpha-Hydroxycholest-4-en-3-one. Reaction R04263. No gene is listed for this step.
3) 7alpha-Hydroxycholest-4-en-3-one => 4-Cholesten-7alpha,12alpha-diol-3-one. 7alpha-Hydroxycholest-4-en-3-one + [Reduced NADPH---hemoprotein reductase] + Oxygen <=> 4-Cholesten-7alpha,12alpha-diol-3-one + [Oxidized NADPH---hemoprotein reductase] + H2O (R04826, EC 1.14.14.139). Catalysed by sterol 12-alpha-hydroxylase: 112953164.
4) 4-Cholesten-7alpha,12alpha-diol-3-one => 7alpha,12alpha-Dihydroxy-5beta-cholestan-3-one. 7alpha,12alpha-Dihydroxy-5beta-cholestan-3-one + NADP+ <=> 4-Cholesten-7alpha,12alpha-diol-3-one + NADPH + H+ (R04823, EC 1.3.1.3). Catalysed by 3-oxo-5-beta-steroid 4-dehydrogenase: AKR1D1 (112945631).
5) 7alpha,12alpha-Dihydroxy-5beta-cholestan-3-one => 3alpha,7alpha,12alpha-Trihydroxy-5beta-cholestane. Reaction R04824 or R04825. No gene is listed for this step.
6) 3alpha,7alpha,12alpha-Trihydroxy-5beta-cholestane => 3alpha,7alpha,12alpha,26-Tetrahydroxy-5beta-cholestane. 3alpha,7alpha,12alpha-Trihydroxy-5beta-cholestane + Oxygen + 2 H+ + 2 Reduced adrenal ferredoxin <=> 3alpha,7alpha,12alpha,26-Tetrahydroxy-5beta-cholestane + H2O + 2 Oxidized adrenal ferredoxin (R04807, EC 1.14.15.15). Catalysed by cholestanetriol 26-monooxygenase: 112959865.
7) 3alpha,7alpha,12alpha,26-Tetrahydroxy-5beta-cholestane <=> 3alpha,7alpha,12alpha-Trihydroxy-5beta-cholestan-26-al (R08759, EC 1.14.15.15). Catalysed by cholestanetriol 26-monooxygenase: 112959865.
8) 3alpha,7alpha,12alpha-Trihydroxy-5beta-cholestan-26-al => 3alpha,7alpha,12alpha-Trihydroxy-5beta-cholestanoate. 3alpha,7alpha,12alpha-Trihydroxy-5beta-cholestan-26-al + Oxygen + 2 H+ + 2 Reduced adrenal ferredoxin <=> 3alpha,7alpha,12alpha-Trihydroxy-5beta-cholestanoate + H2O + 2 Oxidized adrenal ferredoxin (R08761, EC 1.14.15.15). Catalysed by cholestanetriol 26-monooxygenase: 112959865.
9) 3alpha,7alpha,12alpha-Trihydroxy-5beta-cholestanoate => (25R)-3alpha,7alpha,12alpha-Trihydroxy-5beta-cholestan-26-oyl-CoA. Reaction R08733. No gene is listed for this step.
10) (25R)-3alpha,7alpha,12alpha-Trihydroxy-5beta-cholestan-26-oyl-CoA <=> (25S)-3alpha,7alpha,12alpha-Trihydroxy-5beta-cholestan-26-oyl-CoA (R08734, EC 5.1.99.4). Catalysed by alpha-methylacyl-CoA racemase: AMACR (112946387).
11) (25S)-3alpha,7alpha,12alpha-Trihydroxy-5beta-cholestan-26-oyl-CoA => (24E)-3alpha,7alpha,12alpha-Trihydroxy-5beta-cholest-24-enoyl-CoA. Reaction R08735 (ACOX2), as in step 1 of reaction sequence 1.
12) (24E)-3alpha,7alpha,12alpha-Trihydroxy-5beta-cholest-24-enoyl-CoA => (24R,25R)-3alpha,7alpha,12alpha,24-Tetrahydroxy-5beta-cholestanoyl-CoA. Reaction R04813 (HSD17B4), as in step 2 of reaction sequence 1.
13) (24R,25R)-3alpha,7alpha,12alpha,24-Tetrahydroxy-5beta-cholestanoyl-CoA => 3alpha,7alpha,12alpha-Trihydroxy-5beta-24-oxocholestanoyl-CoA. Reaction R04812 (HSD17B4), as in step 3 of reaction sequence 1.
14) 3alpha,7alpha,12alpha-Trihydroxy-5beta-24-oxocholestanoyl-CoA => Choloyl-CoA. Reaction R03719 (SCP2), as in step 4 of reaction sequence 1.
15) Choloyl-CoA => Cholic acid. Choloyl-CoA + H2O <=> Cholic acid + CoA (R07296, EC 3.1.2.27). Catalysed by bile acid-CoA:amino acid N-acyltransferase: 112952722; acyl-CoA thioesterase 8: ACOT8 (112949527).
16) From the product of step 2: 7alpha-Hydroxycholest-4-en-3-one => 7alpha-Hydroxy-5beta-cholestan-3-one. 7alpha-Hydroxy-5beta-cholestan-3-one + NADP+ <=> 7alpha-Hydroxycholest-4-en-3-one + NADPH + H+ (R04817, EC 1.3.1.3). Catalysed by 3-oxo-5-beta-steroid 4-dehydrogenase: AKR1D1.
17) 7alpha-Hydroxy-5beta-cholestan-3-one => 3alpha,7alpha-Dihydroxy-5beta-cholestane. Reaction R04818 or R04819. No gene is listed for this step.
18) 3alpha,7alpha-Dihydroxy-5beta-cholestane => 3alpha,7alpha,26-Trihydroxy-5beta-cholestane. 3alpha,7alpha-Dihydroxy-5beta-cholestane + Oxygen + 2 H+ + 2 Reduced adrenal ferredoxin <=> 3alpha,7alpha,26-Trihydroxy-5beta-cholestane + H2O + 2 Oxidized adrenal ferredoxin (R04806, EC 1.14.15.15). Catalysed by cholestanetriol 26-monooxygenase: 112959865.
19) 3alpha,7alpha,26-Trihydroxy-5beta-cholestane <=> 3alpha,7alpha-Dihydroxy-5beta-cholestan-26-al (R08758, EC 1.14.15.15). Catalysed by cholestanetriol 26-monooxygenase: 112959865.
20) 3alpha,7alpha-Dihydroxy-5beta-cholestan-26-al => 3alpha,7alpha-Dihydroxy-5beta-cholestanate. 3alpha,7alpha-Dihydroxy-5beta-cholestan-26-al + Oxygen + 2 H+ + 2 Reduced adrenal ferredoxin <=> 3alpha,7alpha-Dihydroxy-5beta-cholestanate + H2O + 2 Oxidized adrenal ferredoxin (R08760, EC 1.14.15.15). Catalysed by cholestanetriol 26-monooxygenase: 112959865.
21) 3alpha,7alpha-Dihydroxy-5beta-cholestanate => (25R)-3alpha,7alpha-Dihydroxy-5beta-cholestanoyl-CoA. Reaction R08738. No gene is listed for this step.
22) (25R)-3alpha,7alpha-Dihydroxy-5beta-cholestanoyl-CoA <=> (25S)-3alpha,7alpha-Dihydroxy-5beta-cholestanoyl-CoA (R08739, EC 5.1.99.4). Catalysed by alpha-methylacyl-CoA racemase: AMACR.
23) (25S)-3alpha,7alpha-Dihydroxy-5beta-cholestanoyl-CoA => (24E)-3alpha,7alpha-Dihydroxy-5beta-cholest-24-enoyl-CoA. Reaction R08740 (ACOX2), as in step 5 of reaction sequence 1.
24) (24E)-3alpha,7alpha-Dihydroxy-5beta-cholest-24-enoyl-CoA => (24R,25R)-3alpha,7alpha,24-Trihydroxy-5beta-cholestanoyl-CoA. Reaction R04809 (HSD17B4), as in step 6 of reaction sequence 1.
25) (24R,25R)-3alpha,7alpha,24-Trihydroxy-5beta-cholestanoyl-CoA => 3alpha,7alpha-Dihydroxy-5beta-24-oxocholestanoyl-CoA. Reaction R04810 (HSD17B4), as in step 7 of reaction sequence 1.
26) 3alpha,7alpha-Dihydroxy-5beta-24-oxocholestanoyl-CoA => Chenodeoxycholoyl-CoA. Reaction R04811 (SCP2), as in step 8 of reaction sequence 1.
27) Chenodeoxycholoyl-CoA => Chenodeoxycholate. Chenodeoxycholate + CoA <=> Chenodeoxycholoyl-CoA + H2O (R03974, EC 3.1.2.27). Catalysed by bile acid-CoA:amino acid N-acyltransferase: 112952722; acyl-CoA thioesterase 8: ACOT8.

Reaction sequence 3 (genes listed for only part of it):
1) Cholic acid => Choloyl-CoA. Reaction R02794. No gene is listed for this step.
2) Choloyl-CoA => Taurocholate. Choloyl-CoA + Taurine <=> CoA + Taurocholate (R03720, EC 2.3.1.65). Catalysed by bile acid-CoA:amino acid N-acyltransferase: 112952722.
3) From the product of step 1: Choloyl-CoA => Glycocholate. Choloyl-CoA + Glycine <=> CoA + Glycocholate (R03718, EC 2.3.1.65). Catalysed by bile acid-CoA:amino acid N-acyltransferase: 112952722.

Further reactions:
* Cholesterol => Cerebrosterol. Cholesterol + [Reduced NADPH---hemoprotein reductase] + Oxygen <=> Cerebrosterol + [Oxidized NADPH---hemoprotein reductase] + H2O (R07207, EC 1.14.14.25). Catalysed by cholesterol 24-hydroxylase: 112956935.
* Cerebrosterol => (24S)-Cholest-5-ene-3beta,7alpha,24-triol. Cerebrosterol + [Reduced NADPH---hemoprotein reductase] + Oxygen <=> (24S)-Cholest-5-ene-3beta,7alpha,24-triol + [Oxidized NADPH---hemoprotein reductase] + H2O (R07208, EC 1.14.14.26). Catalysed by 24-hydroxycholesterol 7alpha-hydroxylase: 112947833.
* Cholesterol => 25-Hydroxycholesterol. Cholesterol + Reduced acceptor + Oxygen <=> 25-Hydroxycholesterol + Acceptor + H2O (R07218, EC 1.14.99.38). Catalysed by cholesterol 25-hydroxylase: CH25H (112957470).
* 25-Hydroxycholesterol => Cholest-5-ene-3beta,7alpha,25-triol. 25-Hydroxycholesterol + [Reduced NADPH---hemoprotein reductase] + Oxygen <=> Cholest-5-ene-3beta,7alpha,25-triol + [Oxidized NADPH---hemoprotein reductase] + H2O (R07209, EC 1.14.14.29). Catalysed by 25/26-hydroxycholesterol 7alpha-hydroxylase: 112944778.
* Cholesterol => Cholest-5-ene-3beta,26-diol. Cholesterol + Oxygen + 2 H+ + 2 Reduced adrenal ferredoxin <=> Cholest-5-ene-3beta,26-diol + H2O + 2 Oxidized adrenal ferredoxin (R08505, EC 1.14.15.15). Catalysed by cholestanetriol 26-monooxygenase: 112959865.
* Cholest-5-ene-3beta,26-diol => 7alpha,27-Dihydroxycholesterol. Cholest-5-ene-3beta,26-diol + [Reduced NADPH---hemoprotein reductase] + Oxygen <=> 7alpha,27-Dihydroxycholesterol + [Oxidized NADPH---hemoprotein reductase] + H2O (R07372, EC 1.14.14.23, 1.14.14.29). Catalysed by cholesterol 7alpha-monooxygenase: 112956580; 25/26-hydroxycholesterol 7alpha-hydroxylase: 112944778.
* 3beta-Hydroxy-5-cholestenoate => 3beta,7alpha-Dihydroxy-5-cholestenoate. 3beta-Hydroxy-5-cholestenoate + Oxygen + NADPH + H+ <=> 3beta,7alpha-Dihydroxy-5-cholestenoate + NADP+ + H2O (R08727, EC 1.14.14.29). Catalysed by 25/26-hydroxycholesterol 7alpha-hydroxylase: 112944778.
* 3alpha,7alpha-Dihydroxy-5beta-cholestane => 3alpha,7alpha,12alpha-Trihydroxy-5beta-cholestane. 3alpha,7alpha-Dihydroxy-5beta-cholestane + [Reduced NADPH---hemoprotein reductase] + Oxygen <=> 3alpha,7alpha,12alpha-Trihydroxy-5beta-cholestane + [Oxidized NADPH---hemoprotein reductase] + H2O (R07204, EC 1.14.14.139). Catalysed by sterol 12-alpha-hydroxylase: 112953164.
* Glycine + Chenodeoxycholoyl-CoA => Glycochenodeoxycholate. Chenodeoxycholoyl-CoA + Glycine <=> Glycochenodeoxycholate + CoA (R08744, EC 2.3.1.65). Catalysed by bile acid-CoA:amino acid N-acyltransferase: 112952722.
* Taurine + Chenodeoxycholoyl-CoA => Taurochenodeoxycholate. Chenodeoxycholoyl-CoA + Taurine <=> Taurochenodeoxycholate + CoA (R08745, EC 2.3.1.65). Catalysed by bile acid-CoA:amino acid N-acyltransferase: 112952722.

Name of this pathway: Primary bile acid biosynthesis - Nothoprocta perdicaria (Chilean tinamou)
KEGG pathway npd00120
Class: Metabolism > Lipid metabolism

Modules complete in this genome:
* beta-Oxidation, peroxisome, tri/dihydroxycholestanoyl-CoA => choloyl/chenodeoxycholoyl-CoA (M00862)
